Organism: Rattus norvegicus (translated from human by orthology)

Regulation collected from pathway and interaction resources:
- E2f4 regulates transcription of [this gene product] [HTRIdb; PMID 17531812]
- Binding partners, no direction known: Celsr3 [HPRD, SPIKE; PMID 12421765, 17145710]; Megf10 [HPRD, SPIKE; PMID 12421765, 17145710]

Target: Scaper
Identifier: F1LRM0